diacylglycerol and triacylglycerol biosynthesis

Organism: Zostera marina
Source: ZmarinaCyc enzyme list, placed on PMN pathways by enzyme name (computationally predicted pathway/genome database)

Identifier: TRIGLSYN-PWY
Synonyms: triglyceride biosynthesis; Kennedy pathway; TAG biosynthesis
Pathway class: Fatty Acid and Lipid Biosynthesis
Linked pathways: a triacyl-sn-glycerol -> triacylglycerol degradation
Evidence in the reference record: experimental
References: PMID 22910056, 16135509, 2542283, 19150427

Summary (from the reference record of this pathway):
Triacylglycerol (TAG) is the major lipid reserve in plants and animals. The assembly of TAG occurs in the endoplasmic reticulum (ER). Four consecutive reactions are catalyzed by ER membrane bound enzymes. The two intermediates, phosphatidate and 1,2-diacylglycerol, are also substrates for the synthesis of membrane lipids glycosylglycerides and phosphoglycerides. Thus, the last step in the pathway, catalyzed by diacylglycerol acyltransferase, is the only dedicated step in triacylglycerol synthesis. The traditional Kennedy pathway does not include the reaction (EC 2.3.1.158, phospholipid:diacylglycerol acyltransferase, PDAT) where phospholipid is utilized as the acyl donor in TAG formation. The role of the PDAT route in TAG biosynthesis was clearly shown in yeast[PMID 10829075]. PDAT activity in plants was demonstrated in a few oil seed plants including caster bean[PMID 10829075]. The caster bean seeds have a high content of ricinoleat in the seed oil. Ricinoleat and other unusual fatty acids are modified from acyl groups linked to phospholipids, and transferred to TAG afterwards. PDAT was proposed playing an important role in the last step. However, the contribution of PDAT to TAG biosynthesis in other plants is not clear. Overexpressing or knockout of the Arabidopsis PDAT had no effect on TAG biosynthesis[PMID 15247387, 15907694]. The constitution of different species of saturated and unsaturated fatty acids at the sn-1, sn-2, and sn-3 positions of the glycerol backbone varies among different plants, and is determined by substrate specificities of the three acyltransferases involved in this pathway. The composition of distinct fatty acids in TAG determines the quality and property of lipids of different plants, and also contributes to cold temperature sensitivity of different plants.

Reaction steps:
1. an acyl-CoA + sn-glycerol 3-phosphate => a 2-lysophosphatidate + coenzyme A (EC 2.3.1.15; RXN-1381)
   enzyme: acyl-CoA:sn-glycerol-3-phosphate 1-O-acyltransferase, encoded by Zosma02g02700, Zosma05g06420, Zosma01g11150, Zosma03g20600, Zosma03g34980, Zosma02g21020, Zosma01g24250, Zosma01g40870, Zosma01g25460, Zosma02g00290
2. an acyl-CoA + a 2-lysophosphatidate => a phosphatidate + coenzyme A (EC 2.3.1.51; RXN-1623)
   enzyme: acyl-CoA:1-acyl-sn-glycerol-3-phosphate 2-O-acyltransferase, encoded by Zosma04g02000, Zosma03g21470, Zosma05g27920, Zosma05g29070, Zosma03g29720
3. H2O + a phosphatidate => phosphate + a 1,2-diacyl-sn-glycerol (EC 3.1.3.4; PHOSPHATIDATE-PHOSPHATASE-RXN)
   enzyme: phosphatidate phosphatase, encoded by Zosma01g11230, Zosma01g18550, Zosma06g03540, Zosma04g20400, Zosma03g35090, Zosma06g23380, Zosma04g25810, Zosma05g02790
   follows step 4
4. CTP + a 1,2-diacyl-sn-glycerol => CDP + a phosphatidate + H+ (EC 2.7.1.174; RXN-12959)
   no enzyme is linked to this step in the database
5. 2 1,2-diacyl-sn-glycerol <=> a triacyl-sn-glycerol + a 2-acylglycerol (EC 2.3.1; RXN-12383)
   no enzyme is linked to this step in the database
   follows step 3
6. a phosphatidylcholine + a 1,2-diacyl-sn-glycerol => a triacyl-sn-glycerol + a 2-lysophosphatidylcholine (EC 2.3.1.158; RXN-1641)
   enzyme: Phospholipid:diacylglycerol acyltransferase, encoded by Zosma05g22530, Zosma02g19900, Zosma01g00340
   follows step 3
7. a 1,2-diacyl-sn-glycerol + an acyl-CoA => a triacyl-sn-glycerol + coenzyme A (EC 2.3.1.20; DIACYLGLYCEROL-O-ACYLTRANSFERASE-RXN)
   enzyme: acyl-CoA:diacylglycerol acyltransferase, encoded by Zosma05g11810, Zosma05g12040, Zosma05g12060, Zosma05g12930, Zosma01g32720, Zosma01g36210, Zosma262g00210, Zosma04g20130, Zosma01g02290, Zosma05g00110, Zosma05g00120, Zosma02g00960, Zosma02g01520, Zosma03g07210
   follows step 3

Genes (40): Zosma02g02700, Zosma05g06420, Zosma01g11150, Zosma03g20600, Zosma03g34980, Zosma02g21020, Zosma01g24250, Zosma01g40870, Zosma01g25460, Zosma02g00290, Zosma04g02000, Zosma03g21470, Zosma05g27920, Zosma05g29070, Zosma03g29720, Zosma01g11230, Zosma01g18550, Zosma06g03540, Zosma04g20400, Zosma03g35090, Zosma06g23380, Zosma04g25810, Zosma05g02790, Zosma05g22530, Zosma02g19900, Zosma01g00340, Zosma05g11810, Zosma05g12040, Zosma05g12060, Zosma05g12930, Zosma01g32720, Zosma01g36210, Zosma262g00210, Zosma04g20130, Zosma01g02290, Zosma05g00110, Zosma05g00120, Zosma02g00960, Zosma02g01520, Zosma03g07210
